Type V secretion system in Cryomorphaceae bacterium ECT2AJA-044

Genome GCA_017798125.1 (Bacteroidota); 1 of 4 orthologous groups present.

- TamB, Autotransporter translocation and assembly protein TamB (COG2911): HZ996_09890 (QTN39438.1, 1450 aa)
Not found in this genome: FhaC (COG2831), Hia (COG5295), EstA (COG5571)
